(R)-mevalonate degradation in Staphylococcus lloydii

Class: Metabolic intermediate metabolism. Proteins placed by automatic annotation (unreviewed entries).

Sub-pathway: (S)-3-hydroxy-3-methylglutaryl-CoA from (R)-mevalonate
Step 1 of 1: hydroxymethylglutaryl-CoA reductase (EC 1.1.1.88). Genes: ISP08_02250 (A0A7T1B0N0)
  (R)-mevalonate + 2 NAD(+) + CoA = (3S)-3-hydroxy-3-methylglutaryl-CoA + 2 NADH + 2 H(+) [RHEA:14833]
